A KEGG organism pathway
Organism: Taurinivorans muris (Prokaryotes > Bacteria > Thermodesulfobacteriota > Taurinivorans)
Derived from the reference map by orthology, which does not show that the pathway is active here.

Reaction sequence 1 (genes listed for only part of it):
(1) GTP => 2,5-Diamino-6-(5-phospho-D-ribosylamino)pyrimidin-4(3H)-one. GTP + 4 H2O <=> Formate + 2,5-Diamino-6-(5-phospho-D-ribosylamino)pyrimidin-4(3H)-one + 2 Orthophosphate (R00425, EC 3.5.4.25). Catalysed by 3,4-dihydroxy 2-butanone 4-phosphate synthase / GTP cyclohydrolase II: JBF11_02480.
(2) 2,5-Diamino-6-(5-phospho-D-ribosylamino)pyrimidin-4(3H)-one => 5-Amino-6-(5'-phosphoribosylamino)uracil. 2,5-Diamino-6-(5-phospho-D-ribosylamino)pyrimidin-4(3H)-one + H2O <=> 5-Amino-6-(5'-phosphoribosylamino)uracil + Ammonia (R03459, EC 3.5.4.26). Catalysed by diaminohydroxyphosphoribosylaminopyrimidine deaminase / 5-amino-6-(5-phosphoribosylamino)uracil reductase: ribD (JBF11_02470).
(3) 5-Amino-6-(5'-phosphoribosylamino)uracil => 5-Amino-6-(5'-phospho-D-ribitylamino)uracil. 5-Amino-6-(5'-phospho-D-ribitylamino)uracil + NADP+ <=> 5-Amino-6-(5'-phosphoribosylamino)uracil + NADPH + H+ (R03458, EC 1.1.1.193). Catalysed by diaminohydroxyphosphoribosylaminopyrimidine deaminase / 5-amino-6-(5-phosphoribosylamino)uracil reductase: ribD.
(4) 5-Amino-6-(5'-phospho-D-ribitylamino)uracil => 5-Amino-6-(1-D-ribitylamino)uracil. Reaction R07280. No gene is listed for this step.
(5) New starting compound: D-Ribulose 5-phosphate => L-3,4-Dihydroxybutan-2-one 4-phosphate. D-Ribulose 5-phosphate <=> L-3,4-Dihydroxybutan-2-one 4-phosphate + Formate (R07281, EC 4.1.99.12). Catalysed by 3,4-dihydroxy 2-butanone 4-phosphate synthase / GTP cyclohydrolase II: JBF11_02480.
(6) 5-Amino-6-(1-D-ribitylamino)uracil + L-3,4-Dihydroxybutan-2-one 4-phosphate => 6,7-Dimethyl-8-(D-ribityl)lumazine. 5-Amino-6-(1-D-ribitylamino)uracil + L-3,4-Dihydroxybutan-2-one 4-phosphate <=> 6,7-Dimethyl-8-(D-ribityl)lumazine + 2 H2O + Orthophosphate (R04457, EC 2.5.1.78). Catalysed by 6,7-dimethyl-8-ribityllumazine synthase: ribE (JBF11_02485).
(7) 6,7-Dimethyl-8-(D-ribityl)lumazine => Riboflavin. 2 6,7-Dimethyl-8-(D-ribityl)lumazine <=> Riboflavin + 5-Amino-6-(1-D-ribitylamino)uracil (R00066, EC 2.5.1.9). Catalysed by riboflavin synthase: JBF11_02475.
(8) Riboflavin => FMN. ATP + Riboflavin <=> ADP + FMN (R00549, EC 2.7.1.26). Catalysed by riboflavin kinase / FMN adenylyltransferase: JBF11_09570.
(9) FMN => FAD. ATP + FMN <=> Diphosphate + FAD (R00161, EC 2.7.7.2). Catalysed by riboflavin kinase / FMN adenylyltransferase: JBF11_09570.

Further reactions:
  Prenol => Dimethylallyl phosphate. Prenol + ATP <=> Dimethylallyl phosphate + ADP (R12897, EC 2.7.1.-). Catalysed by hydroxyethylthiazole kinase: thiM (JBF11_04855).

This pathway is Riboflavin metabolism - Taurinivorans muris.
KEGG pathway tmur00740
Class: Metabolism > Metabolism of cofactors and vitamins
